# Vitamin digestion and absorption - Procambarus clarkii (red swamp crayfish)
KEGG pathway pcla04977
Organism: Procambarus clarkii (red swamp crayfish) (Eukaryotes > Animals > other Arthropods > Crustaceans)
Genes are placed on KEGG's reference pathway by orthology. The organism may not use every step.
Class: Organismal Systems > Digestive system

Interactions and regulation (reference wiring, genes placed by orthology):
  123773655 [CUBN] binds 123774598 [AMN].
  Cyanocobalamin/Methylcobalamin/Cobamide coenzyme binds 123773655 [CUBN].

Genes:
  123758471: multidrug resistance-associated protein 1-like [K05665; EC 7.6.2.3]
  123765023: LOW QUALITY PROTEIN: lysosomal cobalamin transporter ABCD4 [K05678; EC 7.6.2.8]
  123760850: pancreatic triacylglycerol lipase-like [K14073; EC 3.1.1.3]
  123764492: pancreatic triacylglycerol lipase isoform X1 [K14073; EC 3.1.1.3]
  123756807: sodium-dependent multivitamin transporter [K14386]
  123767946: sodium-coupled monocarboxylate transporter 1 [K14386]
  123767947: LOW QUALITY PROTEIN: sodium-coupled monocarboxylate transporter 1 [K14386]
  123769558: sodium-coupled monocarboxylate transporter 1-like [K14386]
  123769093: glutamate carboxypeptidase 2 [K14592; EC 3.4.17.21]
  123746918: solute carrier family 19 (thiamine transporter), member 2/3 [K14610]
  123762080: solute carrier family 23 member 1 isoform X2 [K14611]
  123771107: LOW QUALITY PROTEIN: solute carrier family 23 member 1 [K14611]
  123767631: MFS transporter, PCFT/HCP family, solute carrier family 46 (folate transporter), member 1 [K14613]
  123773655: cubilin [K14616]
  Rift (123748636): riboflavin transporter 2 [K14620]
  123774598: protein amnionless [K18259]
